A KEGG organism pathway
Organism: Rhizobium rhizogenes K84 (Prokaryotes > Bacteria > Alphaproteobacteria > Rhizobium)
Genes are placed on KEGG's reference pathway by orthology. The organism may not use every step.

Genes:
* fliE (Arad_0880): flagellar hook-basal body protein [K02408]
* fliF (Arad_0858): flagellar M-ring protein [K02409]
* fliG (Arad_0864): flagellar motor switch protein [K02410]
* fliI (Arad_0875): H(+)-transporting ATP synthase [K02412; EC 7.4.2.8]
* fliL (Arad_0887): flagellar biosynthesis transmembrane protein [K02415]
* fliM (Arad_0870): flagellar C-ring protein [K02416]
* fliN (Arad_0867): flagellar motor switch protein [K02417]
* fliP (Arad_0889): flagellar biosynthesis transmembrane protein [K02419]
* fliQ (Arad_0918): flagellar biosynthesis transmembrane protein [K02420]
* hrcS (Arad_8768): flagellar biosynthetic protein (fliQ) [K02420]
* fliR (Arad_0920): flagellar byosinthesis transmembrane protein [K02421]
* flhA (Arad_0919): flagellar biosynthesis protein FlhA [K02400]
* flhB (Arad_0863): flagellar biosynthesis transmembrane protein [K02401]
* flgA (Arad_0882): flagellar basal-body rod protein [K02386]
* flgB (Arad_0877): flagellar basal-body rod protein [K02387]
* flgC (Arad_0879): flagellar basal-body rod protein [K02388]
* flgD (Arad_0916): flagellar basal-body rod protein [K02389]
* flgEf (Arad_0910): flagellar hook protein [K02390]
* flgF (Arad_0873): flagellar basal-body rod protein [K02391]
* flgG (Arad_0881): flagellar basal-body rod protein [K02392]
* flgH (Arad_0886): flagellar L-ring protein [K02393]
* flgI (Arad_0884): flagellar basal-body P-ring protein [K02394]
* Arad_0923: conserved hypothetical protein [K02395]
* flgK (Arad_0911): flagellar hook-associated protein [K02396]
* flgLch (Arad_0912): flagellar hook-assosiated protein [K02397]
* flaCe (Arad_0893): flagellin [K02406]

Name of this pathway: Flagellar assembly - Rhizobium rhizogenes K84
KEGG pathway ara02040
Class: Cellular Processes > Cell motility
